One subsystem of EMBL GEMs Corynebacterium riegelii PUDD 83A45, a genome-scale metabolic model of Corynebacterium riegelii PUDD 83A45: 22 reactions and 25 genes.
The model file names no subsystems; reactions are grouped by the subsystem or pathway that their identifiers have in BiGG, VMH, KEGG or MetaCyc, so a group may be only a fragment of its pathway.

1. Enolase, EC 4.2.1.11
   D-Glycerate 2-phosphate <-> H2O + Phosphoenolpyruvate  (cytosol)
   Genes: eno [WP_052203431_1]

2. Pyruvate kinase, EC 2.7.1.40
   ADP + H+ + Phosphoenolpyruvate -> ATP + Pyruvate  (cytosol)
   Genes: pyk [WP_052203738_1]

3. L-lactate dehydrogenase, EC 1.1.1.27
   L-Lactate + NAD+ <-> H+ + NADH + Pyruvate  (cytosol)
   Genes: AK829_RS04860 [WP_052204756_1]

4. Pyruvate dehydrogenase, EC 2.3.1.12
   CoA + NAD+ + Pyruvate -> Acetyl-CoA + CO2 + NADH  (cytosol)
   Genes: sucB [WP_052203573_1] and WP_052205516.1 and aceE [WP_052206298_1]

5. Fructose-bisphosphate aldolase, EC 4.1.2.13
   D-Fructose 1,6-bisphosphate <-> Dihydroxyacetone phosphate + Glyceraldehyde 3-phosphate  (cytosol)
   Genes: fbaA [WP_052206010_1]

6. Triose-phosphate isomerase, EC 5.3.1.1
   Dihydroxyacetone phosphate <-> Glyceraldehyde 3-phosphate  (cytosol)
   Genes: tpiA [WP_052204184_1]

7. Glyceraldehyde-3-phosphate dehydrogenase, EC 1.2.1.59
   Glyceraldehyde 3-phosphate + NAD+ + Phosphate <-> 3-Phospho-D-glyceroyl phosphate + H+ + NADH  (cytosol)
   Genes: gap [WP_052204181_1] or AK829_RS05750 [WP_052204998_1]

8. Glyceraldehyde-3-phosphate dehydrogenase (NAD(P)+) (phosphorylating), EC 1.2.1.59
   3-Phospho-D-glyceroyl phosphate + H+ + NADPH -> Glyceraldehyde 3-phosphate + NADP+ + Phosphate  (cytosol)
   Genes: gap [WP_052204181_1]

9. Phosphoglycerate kinase, EC 2.7.2.3
   3-Phospho-D-glycerate + ATP <-> 3-Phospho-D-glyceroyl phosphate + ADP  (cytosol)
   Genes: AK829_RS03145 [WP_052204183_1]

10. Fructose-bisphosphatase, EC 3.1.3.11
   D-Fructose 1,6-bisphosphate + H2O -> D-Fructose 6-phosphate + Phosphate  (cytosol)
   Genes: glpX [WP_052204911_1] or hisN [WP_052205153_1]

11. Glucose-6-phosphate isomerase, EC 5.3.1.9
   D-Glucose 6-phosphate <-> D-Fructose 6-phosphate  (cytosol)
   Genes: pgi [WP_052205052_1]

12. Glycine-cleavage complex, EC 1.8.1.4
   NAD+ + Dihydrolipolprotein -> H+ + NADH + Lipoylprotein  (cytosol)

13. PEPCK re, EC 4.1.1.32
   GTP + Oxaloacetate -> CO2 + GDP + Phosphoenolpyruvate  (cytosol)
   Genes: AK829_RS10905 [WP_052205847_1]

14. Phosphoglycerate mutase, EC 5.4.2.12
   D-Glycerate 2-phosphate <-> 3-Phospho-D-glycerate  (cytosol)
   Genes: AK829_RS01155 [WP_052203512_1] or AK829_RS02555 [WP_052203981_1] or AK829_RS08740 [WP_052206475_1] or AK829_RS00490 [WP_083439687_1]

15. Glucose-6-phosphate phosphatase, EC 3.1.3.9
   D-Glucose 6-phosphate + H2O -> D-Glucose + Phosphate  (cytosol)
   Genes: WP_052205808.1

16. Hexokinase (D-glucose:ATP), EC 2.7.1.2
   ATP + D-Glucose -> ADP + D-Glucose 6-phosphate + H+  (cytosol)
   Genes: AK829_RS01465 [WP_052203606_1]

17. 1,4-alpha-glucan branching enzyme (glycogen -> bglycogen), EC 2.4.1.18
   Glycogen -> Branching glycogen  (cytosol)
   Genes: glgB [WP_052204650_1]

18. Glycogen phosphorylase, EC 2.4.1.1
   Branching glycogen + Phosphate -> D-Glucose 1-phosphate  (cytosol)
   Genes: AK829_RS01885 [WP_052203753_1]

19. Glucose-1-phosphate adenylyltransferase, EC 2.7.7.27
   ATP + D-Glucose 1-phosphate + H+ -> ADPglucose + Diphosphate  (cytosol)
   Genes: glgC [WP_052204793_1]

20. Glycogen synthase (ADPGlc), EC 2.4.1.21
   ADPglucose -> ADP + Glycogen + H+  (cytosol)

21. Glycogen phosphorylase
   Glycogen + Phosphate -> D-Glucose 1-phosphate  (cytosol)
   Genes: AK829_RS01885 [WP_052203753_1] or glgB [WP_052204650_1]

22. Glycogen debranching enzyme (bglycogen -> glycogen), EC 2.4.1.18
   Branching glycogen -> Glycogen  (cytosol)
   Genes: glgX [WP_052203712_1]

Subsystem: Glycolysis / Gluconeogenesis